Tryptophan metabolism in Citrobacter amalonaticus YG6
Subsystem of AGORA2 Citrobacter amalonaticus YG6, a genome-scale metabolic model of Citrobacter amalonaticus YG6, version 2.01. It holds 10 reactions and 12 genes.

reaction | equation | compartment | EC | gene rule | PMID
ACACT1r: Acetyl Coenzyme A C-Acetyltransferase | 2 Acetyl-CoA <-> Acetoacetyl-CoA + CoA | cytosol | 2.3.1.9 | (Citrobacter_amalonaticus_YG6__.RAST.CDS.4230 or Citrobacter_amalonaticus_YG6__.RAST.CDS.4358 or Citrobacter_amalonaticus_YG6__.RAST.CDS.1633) or (Citrobacter_amalonaticus_YG6__.RAST.CDS.3264 or Citrobacter_amalonaticus_YG6__.RAST.CDS.1633 or Citrobacter_amalonaticus_YG6__.RAST.CDS.4358 or Citrobacter_amalonaticus_YG6__.RAST.CDS.4230 or Citrobacter_amalonaticus_YG6__.RAST.CDS.325) | -
ANS: anthranilate synthase | chorismate + L-glutamine -> anthranilate + L-glutamate + H+ + Pyruvate | cytosol | 4.1.3.27 | Citrobacter_amalonaticus_YG6__.RAST.CDS.3194 and Citrobacter_amalonaticus_YG6__.RAST.CDS.3193 | -
ANPRT: anthranilate phosphoribosyltransferase | anthranilate + 5-Phospho-alpha-D-ribose 1-diphosphate -> Diphosphate + N-(5-Phospho-D-ribosyl)anthranilate | cytosol | 2.4.2.18 | Citrobacter_amalonaticus_YG6__.RAST.CDS.3193 | -
PRAI: phosphoribosylanthranilate isomerase | N-(5-Phospho-D-ribosyl)anthranilate <-> 1-(2-Carboxyphenylamino)-1-deoxy-D-ribulose 5-phosphate | cytosol | 5.3.1.24 | Citrobacter_amalonaticus_YG6__.RAST.CDS.3192 | -
IGPS: indole-3-glycerol-phosphate synthase | 1-(2-Carboxyphenylamino)-1-deoxy-D-ribulose 5-phosphate + H+ -> C-(3-Indolyl)-glycerol 3-phosphate + CO2 + H2O | cytosol | 4.1.1.48 | Citrobacter_amalonaticus_YG6__.RAST.CDS.3192 | -
TRPS1: tryptophan synthase (indoleglycerol phosphate) | C-(3-Indolyl)-glycerol 3-phosphate + L-serine -> Glyceraldehyde 3-phosphate + H2O + L-tryptophan | cytosol | 4.2.1.20 | Citrobacter_amalonaticus_YG6__.RAST.CDS.3191 and (Citrobacter_amalonaticus_YG6__.RAST.CDS.3190 or Citrobacter_amalonaticus_YG6__.RAST.CDS.2453) | -
TRPS3r: (1S,2R)-1-C-(indol-3-yl)glycerol 3-phosphate | C-(3-Indolyl)-glycerol 3-phosphate <-> Glyceraldehyde 3-phosphate + Indole | cytosol | 4.2.1.20 | Citrobacter_amalonaticus_YG6__.RAST.CDS.3191 and (Citrobacter_amalonaticus_YG6__.RAST.CDS.3190 or Citrobacter_amalonaticus_YG6__.RAST.CDS.2453) | -
TRPS2: tryptophan synthase (indole) | Indole + L-serine -> H2O + L-tryptophan | cytosol | 4.2.1.122, 4.2.1.20 | Citrobacter_amalonaticus_YG6__.RAST.CDS.3191 and (Citrobacter_amalonaticus_YG6__.RAST.CDS.3190 or Citrobacter_amalonaticus_YG6__.RAST.CDS.2453) | -
TRPAS2i: Tryptophanase (L-tryptophan) irreversible | H2O + L-tryptophan -> Indole + Ammonium + Pyruvate | cytosol | - | Citrobacter_amalonaticus_YG6__.RAST.CDS.505 | -
ANS2: anthranilate synthase 2 | chorismate + Ammonium -> anthranilate + H2O + H+ + Pyruvate | cytosol | 4.1.3.27 | Citrobacter_amalonaticus_YG6__.RAST.CDS.3194 and Citrobacter_amalonaticus_YG6__.RAST.CDS.3193 | -